Nitrate reduction (assimilation) in Azohydromonas caseinilytica

Class: Nitrogen metabolism. Proteins placed by automatic annotation (unreviewed entries).

Other members. Genes: HHL10_06585 (A0A848F5G7), nirB (HHL10_05025, A0A848F7V8)
